Lipoprotein biosynthesis (N-acyl transfer) in Saezia sanguinis

Class: Protein modification. Proteins placed by automatic annotation (unreviewed entries).

Member: apolipoprotein N-acyltransferase (EC 2.3.1.269). Genes: lnt (CUZ56_02119, A0A433SCC2)
  N-terminal S-1,2-diacyl-sn-glyceryl-L-cysteinyl-[lipoprotein] + a glycerophospholipid = N-acyl-S-1,2-diacyl-sn-glyceryl-L-cysteinyl-[lipoprotein] + a 2-acyl-sn-glycero-3-phospholipid + H(+) [RHEA:48228]
